One subsystem of Lelliottia_amnigena_S3_bc3_testmultiplegenomes (TheMEMOLab/SalmonMicrobialGenomeAtlas_SMGA), a genome-scale metabolic model of Lelliottia amnigena: 13 reactions and 14 genes.
The model file names no subsystems; reactions are grouped by the subsystem or pathway that their identifiers have in BiGG, VMH, KEGG or MetaCyc, so a group may be only a fragment of its pathway.

- NADP+ + Pyridoxine <=> H+ + NADPH + Pyridoxal in the cytosol. Pyridoxine NADP plus 4 oxidoreductase (EC 1.1.1.65), encoded by Lelliottia_amnigena_S3_bc3__testmultiplegenomes.RAST.CDS.4557.
- ATP + Pyridoxal => H+ + ADP + Pyridoxal 5'-phosphate in the cytosol. ATP pyridoxal 5 phosphotransferase (EC 2.7.1.35), encoded by Lelliottia_amnigena_S3_bc3__testmultiplegenomes.RAST.CDS.1132 or Lelliottia_amnigena_S3_bc3__testmultiplegenomes.RAST.CDS.4488.
- H2O + Pyridoxal 5'-phosphate => Phosphate + Pyridoxal in the cytosol. pyridoxal 5 phosphate phosphohydrolase (EC 3.1.3.74), encoded by Lelliottia_amnigena_S3_bc3__testmultiplegenomes.RAST.CDS.3786 or (Lelliottia_amnigena_S3_bc3__testmultiplegenomes.RAST.CDS.2316 or Lelliottia_amnigena_S3_bc3__testmultiplegenomes.RAST.CDS.2581) or Lelliottia_amnigena_S3_bc3__testmultiplegenomes.RAST.CDS.3505.
- H2O + NAD+ + D-Erythrose 4-phosphate => 2 H+ + NADH + 4-Phospho-D-erythronate in the cytosol. D erythrose 4 phosphate NAD plus oxidoreductase (EC 1.2.1.72), encoded by Lelliottia_amnigena_S3_bc3__testmultiplegenomes.RAST.CDS.1626.
- NAD+ + 4-Phospho-D-erythronate <=> H+ + NADH + 2-Oxo-3-hydroxy-4-phosphobutanoate in the cytosol. 4 phospho D erythronate NAD plus 2 oxidoreductase (EC 1.1.1.290), encoded by Lelliottia_amnigena_S3_bc3__testmultiplegenomes.RAST.CDS.1075.
- 2-Oxoglutarate + O-Phospho-4-hydroxy-L-threonine <=> L-Glutamate + 2-Oxo-3-hydroxy-4-phosphobutanoate in the cytosol. O Phospho 4 hydroxy L threonine 2 oxoglutarate aminotransferase (EC 2.6.1.52), encoded by Lelliottia_amnigena_S3_bc3__testmultiplegenomes.RAST.CDS.4032.
- ATP + Pyridoxine => H+ + ADP + Pyridoxine 5'-phosphate in the cytosol. ATP pyridoxine 5 phosphotransferase (EC 2.7.1.-, 2.7.1.35), encoded by Lelliottia_amnigena_S3_bc3__testmultiplegenomes.RAST.CDS.4488 or Lelliottia_amnigena_S3_bc3__testmultiplegenomes.RAST.CDS.1132.
- O2 + Pyridoxine 5'-phosphate => Hydrogen peroxide + Pyridoxal 5'-phosphate in the cytosol. Pyridoxine 5 phosphate oxygen oxidoreductase (EC 1.4.3.5), encoded by Lelliottia_amnigena_S3_bc3__testmultiplegenomes.RAST.CDS.4486.
- ATP + Pyridoxamine => H+ + ADP + Pyridoxamine 5'-phosphate in the cytosol. ATP pyridoxal 5 phosphotransferase (EC 2.7.1.35), encoded by Lelliottia_amnigena_S3_bc3__testmultiplegenomes.RAST.CDS.1132 or Lelliottia_amnigena_S3_bc3__testmultiplegenomes.RAST.CDS.4488.
- H2O + O2 + Pyridoxamine 5'-phosphate => Ammonium + Hydrogen peroxide + Pyridoxal 5'-phosphate in the cytosol. Pyridoxamine 5 phosphate oxygen oxidoreductase deaminating (EC 1.4.3.5), encoded by Lelliottia_amnigena_S3_bc3__testmultiplegenomes.RAST.CDS.4486.
- H2O + O-Phospho-4-hydroxy-L-threonine => Phosphate + 4-Hydroxy-L-threonine in the cytosol. O Phospho 4 hydroxy L threonine phospho lyase adding water (EC 4.2.3.1), encoded by Lelliottia_amnigena_S3_bc3__testmultiplegenomes.RAST.CDS.3171.
- NAD+ + O-Phospho-4-hydroxy-L-threonine <=> H+ + NADH + amopbut_L in the cytosol. NAD dependent threonine 4 phosphate dehydrogenase (EC 1.1.1.262), encoded by Lelliottia_amnigena_S3_bc3__testmultiplegenomes.RAST.CDS.3208.
- 1-deoxy-D-xylulose 5-phosphate + 3a2opp => 2 H2O + H+ + Phosphate + Pyridoxine 5'-phosphate in the cytosol. pyridoxine 5 phosphate synthase (EC 2.6.99.2), encoded by Lelliottia_amnigena_S3_bc3__testmultiplegenomes.RAST.CDS.1250.

Genes: Lelliottia_amnigena_S3_bc3__testmultiplegenomes.RAST.CDS.3786, Lelliottia_amnigena_S3_bc3__testmultiplegenomes.RAST.CDS.2316, Lelliottia_amnigena_S3_bc3__testmultiplegenomes.RAST.CDS.2581, Lelliottia_amnigena_S3_bc3__testmultiplegenomes.RAST.CDS.3505, Lelliottia_amnigena_S3_bc3__testmultiplegenomes.RAST.CDS.1132, Lelliottia_amnigena_S3_bc3__testmultiplegenomes.RAST.CDS.4488, Lelliottia_amnigena_S3_bc3__testmultiplegenomes.RAST.CDS.4486, Lelliottia_amnigena_S3_bc3__testmultiplegenomes.RAST.CDS.4557, Lelliottia_amnigena_S3_bc3__testmultiplegenomes.RAST.CDS.1626, Lelliottia_amnigena_S3_bc3__testmultiplegenomes.RAST.CDS.1075, Lelliottia_amnigena_S3_bc3__testmultiplegenomes.RAST.CDS.4032, Lelliottia_amnigena_S3_bc3__testmultiplegenomes.RAST.CDS.3171, Lelliottia_amnigena_S3_bc3__testmultiplegenomes.RAST.CDS.3208, Lelliottia_amnigena_S3_bc3__testmultiplegenomes.RAST.CDS.1250

Subsystem: Vitamin B6 metabolism